unsaturated, even numbered fatty acid β-oxidation

Organism: Citrullus lanatus subsp. vulgaris cv. Charleston Gray
Source: WatermelonCyc enzyme list, placed on PMN pathways by enzyme name (computationally predicted pathway/genome database)

Reactions in order:
1. a 2,3,4-saturated (3R)-3-hydroxyacyl-CoA <=> a 2,3,4-saturated (3S)-3-hydroxyacyl-CoA (EC 5.1.2.3; OHBUTYRYL-COA-EPIM-RXN)
   enzyme: 3-hydroxybutyryl-CoA epimerase, encoded by CLCG06G005030, CLCG06G005090, CLCG11G002380
2. a 2,3,4-saturated (3R)-3-hydroxyacyl-CoA => a (2E)-2-enoyl-CoA + H2O (EC 4.2.1.119; RXN-7699)
   enzyme: D-specific enoyl-CoA hydratase, encoded by CLCG08G013930, CLCG02G020940, CLCG05G019880
3. a (2E,4Z)-2,4-dienoyl-CoA + NADPH + H+ => a (3E)-3-enoyl-CoA + NADP+ (EC 1.3.1.124; RXN-7835)
   enzyme: 2,4-dienoyl-CoA reductase, encoded by CLCG09G022700
4. a (3E)-3-enoyl-CoA <=> a (2E)-2-enoyl-CoA (EC 5.3.3.8; RXN-7836)
   enzyme: enoyl-CoA isomerase, encoded by CLCG06G005030, CLCG06G005090, CLCG11G002380, CLCG05G004430, CLCG09G020040
5. a (2E)-2-enoyl-CoA + H2O <=> a 2,3,4-saturated (3S)-3-hydroxyacyl-CoA (EC 4.2.1.17; ENOYL-COA-HYDRAT-RXN)
   enzyme: enoyl-CoA hydratase, encoded by CLCG06G005030, CLCG06G005090, CLCG11G002380
   follows step 2

Genes (9): CLCG06G005030, CLCG06G005090, CLCG11G002380, CLCG08G013930, CLCG02G020940, CLCG05G019880, CLCG09G022700, CLCG05G004430, CLCG09G020040

Identifier: PWY-5138
Synonyms: fatty acid β-oxidation IV (unsaturated, even number)
Pathway class: Fatty Acid Degradation
Evidence in the reference record: computational

Summary (from the reference record of this pathway):
Some of the most prevalent fatty acids in lipid storage tissues, such as linoleate and α-linolenate, contain cis-double bonds on even-numbered carbons. When such fatty acids are processed by the first enzyme of the core β-oxidation pathway, short-chain acyl-CoA oxidase (see fatty acid β-oxidation II (peroxisome)), they are converted into a (2E,4Z)-2,4-dienoyl-CoA. This intermediate cannot proceed directly through the core β-oxidation pathway, and must be processed via either of two alternative routes. In the first route a (2E,4Z)-2,4-dienoyl-CoA enters the so called reductase/isomerase pathway, which involves the enzymes 2,4-dienoyl-CoA reductase and delta-3, delta2-enoyl-CoA isomerase. In this route the dienoyl-CoA is converted to a (2E)-2-enoyl-CoA, which can be processed further by the core β-oxidation pathway. Alternatively, a (2E,4Z)-2,4-dienoyl-CoA can be converted to a (2Z)-2-enoyl-CoA through one more cycle of core beta-oxidation pathway. A cis-2-enoyl-CoA cannot be completely degraded via the core β-oxidation pathway since its hydratation yields a 2,3,4-saturated (3R)-3-hydroxyacyl-CoA which is not a substrate for ENZRXN-12592. Thus, the D-3-hydroxyacyl-CoA enters the so called epimerase pathway that involves converting a 2,3,4-saturated (3R)-3-hydroxyacyl-CoA to a 2,3,4-saturated (3S)-3-hydroxyacyl-CoA by ENZRXN-12606. Alternatively, this conversion can be performed by two stereo-specific enoyl-CoA hydratases. The L-3-hydroxyacyl-CoA then returns to the core β-oxidation pathway for complete degradation. The ENZRXN-12609 and ENZRXN-12606 activities, together with two enzyme activities also found in the core β-oxidation pathway, namely ENZRXN-12601 (2-enoyl-CoA hydratase I) and ENZRXN-12592, are attributed to a single multifunctional protein (MFP). Studies in Cucumis sativus cotyledon suggested the epimerase pathway is much more effective than the reductase/isomerase pathway [PMID 1879422], whereas studies in Arabidopsis thaliana indicated that both pathways have a similar contribution [PMID 11080293].
